N-acetylmuramate degradation in Pannonibacter tanglangensis

Class: Amino-sugar metabolism. Proteins placed by automatic annotation (unreviewed entries).

Member: N-acetylmuramic acid 6-phosphate etherase (EC 4.2.1.126). Genes: murQ (GWI72_04170, A0A7X5J781)
  N-acetyl-D-muramate 6-phosphate + H2O = N-acetyl-D-glucosamine 6-phosphate + (R)-lactate [RHEA:26410]
